Novobiocin biosynthesis in Sclerotinia sclerotiorum (strain ATCC 18683 / 1980 / Ss-1)
Subsystem of Path2Models BMID000000141736, a genome-scale metabolic model of Sclerotinia sclerotiorum (strain ATCC 18683 / 1980 / Ss-1). It holds 2 reactions and 6 genes.
The model assigns no subsystems; reactions are grouped by the KEGG pathway of their KEGG reaction, so a group may be only a fragment of its pathway. Arrows are two-way because the pipeline did not curate directions.

- 2-oxoglutarate + L-tyrosine zwitterion ⇌ 3-(4-hydroxyphenyl)pyruvate + L-glutamate in the intracellular. L-tyrosine:2-oxoglutarate aminotransferase (EC 2.6.1.1, 2.6.1.5, 2.6.1.57, 2.6.1.9), encoded by SS1G_10035 or SS1G_03827 or SS1G_14097 or SS1G_01973.
- prephenate + NAD(+) ⇌ NADH(2-) + CO(2) + 3-(4-hydroxyphenyl)pyruvate in the intracellular. Prephenate:NAD+ oxidoreductase(decarboxylating) (EC 1.3.1.12, 1.3.1.43, 1.3.1.52), encoded by SS1G_00089 or SS1G_00436.

Genes: SS1G_10035, SS1G_03827, SS1G_14097, SS1G_01973, SS1G_00089, SS1G_00436